AGORA2 Citrobacter koseri FDAARGOS 164: Lysine metabolism
Organism: Citrobacter koseri FDAARGOS 164
10 reactions and 7 genes.

1. dihydrodipicolinate synthase, EC 4.3.3.7
   L-Aspartate 4-semialdehyde + Pyruvate => 2,3-Dihydrodipicolinate + 2 Water + proton  (cytosol)

2. Dihydrodipicolinate reductase (NADPH), reversible, EC 1.3.1.26
   2,3-Dihydrodipicolinate + proton + Nicotinamide adenine dinucleotide phosphate - reduced <=> Nicotinamide adenine dinucleotide phosphate + 2,3,4,5-Tetrahydrodipicolinate  (cytosol)

3. tetrahydrodipicolinate succinylase, EC 2.3.1.117
   Water + Succinyl-CoA + 2,3,4,5-Tetrahydrodipicolinate => Coenzyme A + N-Succinyl-2-L-amino-6-oxoheptanedioate  (cytosol)
   Genes: Citrobacter_koseri_FDAARGOS_164__.RAST.CDS.2557

4. succinyldiaminopimelate transaminase, EC 2.6.1.17
   2-Oxoglutarate + N-Succinyl-LL-2,6-diaminoheptanedioate <=> L-glutamate + N-Succinyl-2-L-amino-6-oxoheptanedioate  (cytosol)
   Genes: Citrobacter_koseri_FDAARGOS_164__.RAST.CDS.1270

5. L-2-Amino-6-oxopimelate conversion to 2,3,4,5-Tetrahydrodipicolinate (spontaneous)
   L-2-Amino-6-oxopimelate => Water + proton + 2,3,4,5-Tetrahydrodipicolinate  (cytosol)

6. succinyl-diaminopimelate desuccinylase, EC 3.5.1.18
   Water + N-Succinyl-LL-2,6-diaminoheptanedioate => LL-2,6-Diaminoheptanedioate + Succinate  (cytosol)
   Genes: Citrobacter_koseri_FDAARGOS_164__.RAST.CDS.364

7. diaminopimelate epimerase, EC 5.1.1.7
   LL-2,6-Diaminoheptanedioate <=> meso-2,6-Diaminoheptanedioate  (cytosol)
   Genes: Citrobacter_koseri_FDAARGOS_164__.RAST.CDS.1733

8. diaminopimelate decarboxylase, EC 4.1.1.20
   meso-2,6-Diaminoheptanedioate + proton => Carbon dioxide + L-lysine  (cytosol)
   Genes: Citrobacter_koseri_FDAARGOS_164__.RAST.CDS.764

9. Lysine 2,3-aminomutase (EC 5.4.3.2)
   L-lysine <=> (3S)-3,6-Diaminohexanoate  (cytosol)
   Genes: Citrobacter_koseri_FDAARGOS_164__.RAST.CDS.2109

10. lysine decarboxylase, EC 4.1.1.18
   proton + L-lysine => 1,5-Diaminopentane + Carbon dioxide  (cytosol)
   Genes: Citrobacter_koseri_FDAARGOS_164__.RAST.CDS.2578

Genes: Citrobacter_koseri_FDAARGOS_164__.RAST.CDS.764, Citrobacter_koseri_FDAARGOS_164__.RAST.CDS.1733, Citrobacter_koseri_FDAARGOS_164__.RAST.CDS.2109, Citrobacter_koseri_FDAARGOS_164__.RAST.CDS.2578, Citrobacter_koseri_FDAARGOS_164__.RAST.CDS.364, Citrobacter_koseri_FDAARGOS_164__.RAST.CDS.1270, Citrobacter_koseri_FDAARGOS_164__.RAST.CDS.2557